octaprenyl diphosphate biosynthesis

Organism: Catharanthus roseus
Source: CroseusCyc enzyme list, placed on PMN pathways by enzyme name (computationally predicted pathway/genome database)

Identifier: PWY-5783
Pathway class: All-trans Polyprenyl Diphosphate Biosynthesis
Linked pathways: all-trans-octaprenyl diphosphate -> demethylmenaquinol-8 biosynthesis I; (2E,6E)-farnesyl diphosphate -> trans, trans-farnesyl diphosphate biosynthesis; all-trans-octaprenyl diphosphate -> demethylmenaquinol-8 biosynthesis I -> ubiquinol-8 biosynthesis (early decarboxylation)
Evidence in the reference record: experimental

Summary (from the reference record of this pathway):
In this pathway multiple units of isopentenyl diphosphate (IPP) undergo a series of polymerizations to form a polyisoprenoid chain.

The sequential addition of isoprenyl units to (2E,6E)-farnesyl diphosphate is performed by polyprenyl diphosphate synthase enzymes such as the Escherichia coli enzyme octaprenyl diphosphate synthase.

Additional isoprenoid units are added to a maximal length that is determined by the specific enzyme. Most organisms generate polyprenyl chains of predominantly one length. Once completed, the polyprenyl chain is incorporated into other molecules, such as quinones. The enzyme that attaches the polyprenyl chain to the quinone precursor molecule does not have a preference towards a particular length. Thus, the length of the polyprenyl chain in the mature quinone molecule is determined by the predominant polyprenyl diphosphate synthase enzyme of the organism.

In most organisms there is one type of a predominant quinone, with a specific polyprenyl chain length. However, most organisms also have minor amounts of quinones with a different polyprenyl chain length. Quinones containing chains of 8 prenyl units are found in all kingdoms of life. They are particularly common among the Archaea (in the form of menaquinone-8) and the Enterobacteriaceae. For a review detailing the distribution of polyprenyl chain length in different bacteria, see [PMID 7022156].

In Escherichia coli K-12 the initial addition of two isoprenyl units to form (2E,6E)-farnesyl diphosphate is catalyzed by geranyl diphosphate synthase / farnesyl diphosphate synthase, encoded by ispA. Additional isoprenoid units are added sequentially to a maximal length of 8 units by octaprenyl diphosphate synthase, encoded by ispB.

Reaction steps:
1. (2E,6E)-farnesyl diphosphate + 5 3-methylbut-3-en-1-yl diphosphate => all-trans-octaprenyl diphosphate + 5 diphosphate (EC 2.5.1.90; RXN-8992)
   enzyme: all-trans-octaprenyl-diphosphate synthase, encoded by CRO_106489

Genes (1): CRO_106489
